One subsystem of EMBL GEMs Turneriella parva DSM 21527, a genome-scale metabolic model of Turneriella parva DSM 21527: 4 reactions and 3 genes.
The model file names no subsystems; reactions are grouped by the subsystem or pathway that their identifiers have in BiGG, VMH, KEGG or MetaCyc, so a group may be only a fragment of its pathway.

1. 2 Methylprop 2 enoyl CoA  2 Methylbut 2 enoyl CoA, EC 4.2.1.17
   H2O + Trans-2-Methylbut-2-enoyl-CoA <=> (S)-3-Hydroxy-2-methylbutyryl-CoA  (cytosol)
   Genes: WP_014805260.1

2. 3 hydroxyacyl CoA dehydrogenase  2 Methylacetoacetyl CoA, EC 1.1.1.35
   NAD+ + (S)-3-Hydroxy-2-methylbutyryl-CoA <=> H+ + NADH + 2-Methyl-3-acetoacetyl-CoA  (cytosol)
   Genes: WP_014805088.1

3. 2-Methylacetyl-CoA thiolase, EC 2.3.1.9
   CoA + 2-Methyl-3-acetoacetyl-CoA => Acetyl-CoA + Propanoyl-CoA  (cytosol)
   Genes: WP_014803671.1

4. 2-oxoisovalerate dehydrogenase (acylating; 3-methyl-2-oxopentanoate), EC 1.2.1.25
   (S)-3-Methyl-2-oxopentanoate + CoA + NAD+ => CO2 + NADH + 2-Methylbutanoyl-CoA  (cytosol)

Subsystem: Valine, leucine and isoleucine degradation